Organism: Thermovenabulum gondwanense. Proteins placed by automatic annotation (unreviewed entries).

Sub-pathway: L-histidine from 5-phospho-alpha-D-ribose 1-diphosphate
Step 1 of 9: ATP phosphoribosyltransferase (EC 2.4.2.17). Genes: hisG (ATZ99_20860, A0A161PVA1)
  1-(5-phospho-beta-D-ribosyl)-ATP + diphosphate = 5-phospho-alpha-D-ribose 1-diphosphate + ATP [RHEA:18473]
Step 3 of 9: phosphoribosyl-AMP cyclohydrolase (EC 3.5.4.19); phosphoribosyl-ATP diphosphatase (EC 3.6.1.31). Genes: hisI (ATZ99_20930, A0A162M6S1)
  1-(5-phospho-beta-D-ribosyl)-5'-AMP + H2O = 1-(5-phospho-beta-D-ribosyl)-5-[(5-phospho-beta-D-ribosylamino)methylideneamino]imidazole-4-carboxamide [RHEA:20049]
  1-(5-phospho-beta-D-ribosyl)-ATP + H2O = 1-(5-phospho-beta-D-ribosyl)-5'-AMP + diphosphate + H(+) [RHEA:22828]
Step 4 of 9: 1-(5-phosphoribosyl)-5-[(5-phosphoribosylamino)methylideneamino]imidazole-4-carboxamide isomerase (EC 5.3.1.16). Genes: hisA (ATZ99_20910, A0A162M6Q3)
  1-(5-phospho-beta-D-ribosyl)-5-[(5-phospho-beta-D-ribosylamino)methylideneamino]imidazole-4-carboxamide = 5-[(5-phospho-1-deoxy-D-ribulos-1-ylimino)methylamino]-1-(5-phospho-beta-D-ribosyl)imidazole-4-carboxamide [RHEA:15469]
Step 5 of 9: imidazole glycerol-phosphate synthase (EC 4.3.2.10). Genes: hisF (ATZ99_20920, A0A162M6R6)
  5-[(5-phospho-1-deoxy-D-ribulos-1-ylimino)methylamino]-1-(5-phospho-beta-D-ribosyl)imidazole-4-carboxamide + L-glutamine = D-erythro-1-(imidazol-4-yl)glycerol 3-phosphate + 5-amino-1-(5-phospho-beta-D-ribosyl)imidazole-4-carboxamide + L-glutamate + H(+) [RHEA:24793]
Step 5 of 9: imidazole glycerol-phosphate synthase (EC 4.3.2.10); glutaminase (EC 3.5.1.2). Genes: hisH1 (ATZ99_20900, A0A161Q9K5)
  5-[(5-phospho-1-deoxy-D-ribulos-1-ylimino)methylamino]-1-(5-phospho-beta-D-ribosyl)imidazole-4-carboxamide + L-glutamine = D-erythro-1-(imidazol-4-yl)glycerol 3-phosphate + 5-amino-1-(5-phospho-beta-D-ribosyl)imidazole-4-carboxamide + L-glutamate + H(+) [RHEA:24793]
  L-glutamine + H2O = L-glutamate + NH4(+) [RHEA:15889]
Step 6 of 9: imidazoleglycerol-phosphate dehydratase (EC 4.2.1.19). Genes: hisB (ATZ99_20890, A0A162M6P9)
  D-erythro-1-(imidazol-4-yl)glycerol 3-phosphate = 3-(imidazol-4-yl)-2-oxopropyl phosphate + H2O [RHEA:11040]
Step 7 of 9: histidinol-phosphate transaminase (EC 2.6.1.9). Genes: hisC_2 (ATZ99_20880, A0A161Q1V0), hisC_1 (ATZ99_16870, A0A162MCC0)
  L-histidinol phosphate + 2-oxoglutarate = 3-(imidazol-4-yl)-2-oxopropyl phosphate + L-glutamate [RHEA:23744]
Step 8 of 9: histidinol-phosphatase (EC 3.1.3.15). Genes: hisK (ATZ99_22940, A0A161Q986)
  L-histidinol phosphate + H2O = L-histidinol + phosphate [RHEA:14465]
Step 9 of 9: histidinol dehydrogenase (EC 1.1.1.23). Genes: hisD (ATZ99_20870, A0A161PSU7)
  L-histidinol + 2 NAD(+) + H2O = L-histidine + 2 NADH + 3 H(+) [RHEA:20641]

Not placed at a step:
Other members. Genes: hisZ (ATZ99_20850, A0A162M6N8)

Pathway: L-histidine biosynthesis (amino-acid biosynthesis) in Thermovenabulum gondwanense.
